A KEGG organism pathway
Organism: Streptomyces cyaneochromogenes (Prokaryotes > Bacteria > Actinomycetota > Streptomyces)
Genes are placed on KEGG's reference pathway by orthology. The organism may not use every step.

## Genes
  EJ357_41190: DUF1211 domain-containing protein [K24915]
  EJ357_04850: alpha-1,3/4-fucosidase [K01206; EC 3.2.1.51]
  EJ357_39955: alpha-L-fucosidase [K01206; EC 3.2.1.51]
  EJ357_45915: twin-arginine translocation signal domain-containing protein [K01206; EC 3.2.1.51]
  EJ357_03865: beta-hexosaminidase [K12373; EC 3.2.1.52]
  EJ357_04855: glycosyl hydrolase family 20 [K12373; EC 3.2.1.52]
  EJ357_16820: beta-N-acetylhexosaminidase [K12373; EC 3.2.1.52]
  EJ357_17675: beta-N-acetylhexosaminidase [K12373; EC 3.2.1.52]
  EJ357_28775: beta-N-acetylglucosaminidase [K12373; EC 3.2.1.52]
  EJ357_01525: laminin G [K01186; EC 3.2.1.18]
  EJ357_13195: exo-alpha-sialidase [K01186; EC 3.2.1.18]
  EJ357_15115: exo-alpha-sialidase [K01186; EC 3.2.1.18]
  EJ357_39230: laminin G [K01186; EC 3.2.1.18]

Name of this pathway: Lysosome - Streptomyces cyaneochromogenes
KEGG pathway scya04142
Class: Cellular Processes > Transport and catabolism

Lysosomes are membrane-delimited organelles in animal cells serving as the cell's main digestive compartment to which all sorts of macromolecules are delivered for degradation. They contain more than 40 hydrolases in an acidic environment (pH of about 5). After synthesis in the ER, lysosomal enzymes are decorated with mannose-6-phosphate residues, which are recognized by mannose-6-phosphate receptors in the trans-Golgi network. They are packaged into clathrin-coated vesicles and are transported to late endosomes. Substances for digestion are acquired by the lysosomes via a series of processes including endocytosis, phagocytosis, and autophagy.
